PpGpp biosynthesis in Goekera deserti

Class: Purine metabolism. Proteins placed by automatic annotation (unreviewed entries).

Sub-pathway: ppGpp from GTP
Step 1 of 2: GTP diphosphokinase (EC 2.7.6.5). Genes: G1H19_04780 (A0A7K3WBG3)
  GTP + ATP = guanosine 3'-diphosphate 5'-triphosphate + AMP [RHEA:22088]
